DNA replication in Oryza punctata

Class: Genetic information processing. Proteins placed by automatic annotation (unreviewed entries).

Member: ribonucleoside-diphosphate reductase (EC 1.17.4.1). Genes: OPUNC02G33590 (A0A0E0K6H8), OPUNC06G04380 (A0A0E0L8D7)
  a 2'-deoxyribonucleoside 5'-diphosphate + [thioredoxin]-disulfide + H2O = a ribonucleoside 5'-diphosphate + [thioredoxin]-dithiol [RHEA:23252]
